Reactions with no subsystem in Bacteroides cutis (metagenomic species pangenome msp_0363) (part 3 of 3)
Subsystem of Gut microbiome atlas model msp_0363, a genome-scale metabolic model of Bacteroides cutis (metagenomic species pangenome msp_0363). It holds 537 reactions.

364. Cyanoglycoside glucohydrolase (rxn06823), EC 3.2.1.21
   H2O + Cyanoglycoside → D-Glucose + Cyanohydrin  (cytosol)

365. rxn06889, EC 1.1.1.1
   cis-3-Chloro-2-propene-1-ol → 2 H+ + cis-3-Chloroallyl aldehyde  (cytosol)

366. Formyl-L-methionyl peptide amidohydrolase (rxn06947), EC 3.5.1.88
   H2O + Formyl-L-methionyl peptide ⇌ Formate + H+ + Methionyl peptide  (cytosol)

367. rubredoxin:superoxide oxidoreductase (rxn06958), EC 1.15.1.2
   2 H+ + O2- + Reduced rubredoxin ⇌ H2O2 + Oxidized rubredoxin  (cytosol)

368. rxn07056, EC 3.5.1.1, 3.5.1.2, 3.5.1.3, 3.5.1.4, 3.5.1.5, 3.5.1.6, 3.5.1.12, 3.5.1.19, 3.5.1.20, 3.5.1.29, 3.5.1.30, 3.5.1.35, 3.5.1.38, 3.5.1.42, 3.5.1.43, 3.5.1.44
   H2O + Amide → NH3 + Carboxylic acid  (cytosol)

369. rxn07059, EC 3.5.3.5, 3.5.3.6, 3.5.3.9, 3.5.3.12, 3.5.3.13
   NH3 + Amide → H2O + H+ + Amidines  (cytosol)

370. NADH:quinone oxidoreductase (rxn07251), EC 1.6.5.2
   NADH + H+ + Chinone → NAD + Quinol  (cytosol)

371. protein N6-(octanoyl)lysine:sulfur sulfurtransferase (rxn07581), EC 2.8.1.8
   2 S-Adenosyl-L-methionine + 2 H2S + Protein N6-(octanoyl)lysine → 2 L-Methionine + 2 5'-Deoxyadenosine + Protein N6-(lipoyl)lysine  (cytosol)

372. rxn07846, EC 4.6.1.-
   2 GTP ⇌ 2 PPi + cdiGMP  (cytosol)

373. 3-oxoacyl-[acyl-carrier-protein] reductase (n-C12:1) (rxn07987), EC 1.1.1.100
   NADPH + H+ + 3-oxo-cis-dodec-5-enoyl-[acyl-carrier protein] → NADP + (R)-3-hydroxy-cis-dodec-5-enoyl-[acyl-carrier protein]  (cytosol)

374. 3-oxoacyl-[acyl-carrier-protein] reductase (n-C14:1) (rxn07989), EC 1.1.1.100
   NADPH + H+ + 3-oxo-cis-myristol-7-eoyl-[acyl-carrier protein] → NADP + (R)-3-hydroxy-cis-myristol-7-eoyl-[acyl-carrier protein]  (cytosol)

375. 3-oxoacyl-[acyl-carrier-protein] reductase (n-C16:1) (rxn07991), EC 1.1.1.100
   NADPH + H+ + 3-oxo-cis-palm-9-eoyl-[acyl-carrier protein] → NADP + (R)-3-hydroxy-cis-palm-9-eoyl-[acyl-carrier protein]  (cytosol)

376. 3-oxoacyl-[acyl-carrier-protein] reductase (n-C18:0) (rxn07992), EC 1.1.1.100
   NADPH + H+ + 3-Oxooctadecanoyl-[acyl-carrier protein] → NADP + R-3-Hydroxyoctadecanoyl-acyl-carrierprotein-  (cytosol)

377. 3-oxoacyl-[acyl-carrier-protein] reductase (n-C18:1) (rxn07993), EC 1.1.1.100
   NADPH + H+ + 3-oxo-cis-vacc-11-enoyl-[acyl-carrier protein] → NADP + (R)-3-hydroxy-cis-vacc-11-enoyl-[acyl-carrier protein]  (cytosol)

378. 3-oxoacyl-[acyl-carrier-protein] reductase (n-C4:0) (rxn07994), EC 1.1.1.100
   NADPH + H+ + Acetoacetyl-ACP → NADP + (R)-3-Hydroxyacyl-[acyl-carrier protein]  (cytosol)

379. Arbutin 6-phosphate glucohydrolase (rxn08025), EC 3.2.1.86
   H2O + Arbutin-6P → D-glucose-6-phosphate + Quinol  (cytosol)

380. diacylglycerol kinase (n-C12:0) (rxn08294), EC 2.7.1.107
   ATP + 1,2-Diacyl-sn-glycerol didodecanoyl → ADP + 1,2-didodecanoyl-sn-glycerol 3-phosphate  (cytosol)

381. diacylglycerol kinase (n-C14:0) (rxn08295), EC 2.7.1.107
   ATP + 1,2-Diacyl-sn-glycerol ditetradecanoyl → ADP + 1,2-ditetradecanoyl-sn-glycerol 3-phosphate  (cytosol)

382. diacylglycerol kinase (n-C14:1) (rxn08296), EC 2.7.1.107
   ATP + 1,2-Diacyl-sn-glycerol ditetradec-7-enoyl → ADP + 1,2-ditetradec-7-enoyl-sn-glycerol 3-phosphate  (cytosol)

383. diacylglycerol kinase (n-C16:0) (rxn08297), EC 2.7.1.107
   ATP + 1,2-Diacyl-sn-glycerol dihexadecanoyl → ADP + 1,2-dihexadecanoyl-sn-glycerol 3-phosphate  (cytosol)

384. diacylglycerol kinase (n-C16:1) (rxn08298), EC 2.7.1.107
   ATP + 1,2-Diacyl-sn-glycerol dihexadec-9-enoyl → ADP + 1,2-dihexadec-9-enoyl-sn-glycerol 3-phosphate  (cytosol)

385. diacylglycerol kinase (n-C18:0) (rxn08299), EC 2.7.1.107
   ATP + 1,2-Diacyl-sn-glycerol dioctadecanoyl → ADP + 1,2-dioctadecanoyl-sn-glycerol 3-phosphate  (cytosol)

386. diacylglycerol kinase (n-C18:1) (rxn08300), EC 2.7.1.107
   ATP + 1,2-Diacyl-sn-glycerol dioctadec-11-enoyl → ADP + 1,2-dioctadec-11-enoyl-sn-glycerol 3-phosphate  (cytosol)

387. enoyl-[acyl-carrier-protein] reductase (NADH) (n-C12:1) (rxn08386), EC 1.3.1.9
   NADH + H+ + trans-3-cis-5-dodecenoyl-[acyl-carrier protein] → NAD + cis-dodec-5-enoyl-[acyl-carrier protein]  (cytosol)

388. enoyl-[acyl-carrier-protein] reductase (NADPH) (n-C12:1) (rxn08387), EC 1.3.1.10
   NADPH + H+ + trans-3-cis-5-dodecenoyl-[acyl-carrier protein] → NADP + cis-dodec-5-enoyl-[acyl-carrier protein]  (cytosol)

389. enoyl-[acyl-carrier-protein] reductase (NADH) (n-C14:1) (rxn08390), EC 1.3.1.9
   NADH + H+ + trans-3-cis-7-myristoleoyl-[acyl-carrier protein] → NAD + Tetradecenoyl-ACP  (cytosol)

390. enoyl-[acyl-carrier-protein] reductase (NADPH) (n-C14:1) (rxn08391), EC 1.3.1.10
   NADPH + H+ + trans-3-cis-7-myristoleoyl-[acyl-carrier protein] → NADP + Tetradecenoyl-ACP  (cytosol)

391. enoyl-[acyl-carrier-protein] reductase (NADH) (n-C16:1) (rxn08394), EC 1.3.1.9
   NADH + H+ + trans-3-cis-9-palmitoleoyl-[acyl-carrier protein] → NAD + Hexadecenoyl-ACP  (cytosol)

392. enoyl-[acyl-carrier-protein] reductase (NADPH) (n-C16:1) (rxn08395), EC 1.3.1.10
   NADPH + H+ + trans-3-cis-9-palmitoleoyl-[acyl-carrier protein] → NADP + Hexadecenoyl-ACP  (cytosol)

393. enoyl-[acyl-carrier-protein] reductase (NADH) (n-C18:0) (rxn08396), EC 1.3.1.9
   NADH + H+ + trans-octadec-2-enoyl-[acyl-carrier protein] → NAD + Octadecanoyl-ACP  (cytosol)

394. enoyl-[acyl-carrier-protein] reductase (NADPH) (n-C18:0) (rxn08397), EC 1.3.1.10
   NADPH + H+ + trans-octadec-2-enoyl-[acyl-carrier protein] → NADP + Octadecanoyl-ACP  (cytosol)

395. enoyl-[acyl-carrier-protein] reductase (NADH) (n-C18:1) (rxn08398), EC 1.3.1.9
   NADH + H+ + trans-3-cis-11-vacceoyl-[acyl-carrier protein] → NAD + Octadecenoyl-ACP  (cytosol)

396. enoyl-[acyl-carrier-protein] reductase (NADPH) (n-C18:1) (rxn08399), EC 1.3.1.10
   NADPH + H+ + trans-3-cis-11-vacceoyl-[acyl-carrier protein] → NADP + Octadecenoyl-ACP  (cytosol)

397. 3-hydroxyacyl-CoA dehydratase (3-hydroxyoctadecanoyl-CoA) (rxn08413), EC 4.2.1.17
   H2O + (2E)-Octadecenoyl-CoA → (S)-3-Hydroxyoctadecanoyl-CoA  (cytosol)

398. fatty-acid-CoA ligase (decanoate transport via vectoral Co-A coupling) (rxn08448), EC 6.2.1.3
   ATP + CoA + H+ + Decanoate → PPi + AMP + Decanoyl-CoA  (cytosol)

399. fatty-acid-CoA ligase (hexanoate transport via vectoral Co-A coupling) (rxn08456), EC 6.2.1.3
   ATP + CoA + H+ + Hexanoate → PPi + AMP + Hexanoyl-CoA  (cytosol)

400. fatty-acid-CoA ligase (octanoate transport via vectoral Co-A coupling) (rxn08457), EC 6.2.1.3
   ATP + CoA + H+ + octanoate → PPi + AMP + Octanoyl-CoA  (cytosol)

401. Glycerophosphodiester phosphodiesterase (Glycerophosphoserine) (rxn08668), EC 3.1.4.46
   H2O + Glycerophosphoserine → L-Serine + Glycerol-3-phosphate  (cytosol)

402. Lysophospholipase L1 (2-acylglycerophosphoethanolamine, n-C12:0) (periplasm) (rxn08803), EC 3.1.1.5
   H2O + 1-Acyl-sn-glycero-3-phosphoethanolamine dodecanoyl → H+ + Glycerophosphoethanolamine + ddca  (cytosol)

403. Lysophospholipase L1 (2-acylglycerophosphoethanolamine, n-C14:0) (periplasm) (rxn08804), EC 3.1.1.5
   H2O + 1-Acyl-sn-glycero-3-phosphoethanolamine tetradecanoyl → H+ + Glycerophosphoethanolamine + Myristic acid  (cytosol)

404. Lysophospholipase L1 (2-acylglycerophosphoethanolamine, n-C14:1) (periplasm) (rxn08805), EC 3.1.1.5
   H2O + 1-Acyl-sn-glycero-3-phosphoethanolamine tetradec-7-enoyl → H+ + Glycerophosphoethanolamine + tetradecenoate  (cytosol)

405. Lysophospholipase L1 (2-acylglycerophosphoethanolamine, n-C16:0) (periplasm) (rxn08806), EC 3.1.1.5
   H2O + 1-Acyl-sn-glycero-3-phosphoethanolamine hexadecanoyl → H+ + Palmitate + Glycerophosphoethanolamine  (cytosol)

406. Lysophospholipase L1 (2-acylglycerophosphoethanolamine, n-C16:1) (periplasm) (rxn08807), EC 3.1.1.5
   H2O + 1-Acyl-sn-glycero-3-phosphoethanolamine hexadec-9-enoyl → H+ + Glycerophosphoethanolamine + hexadecenoate  (cytosol)

407. Lysophospholipase L1 (2-acylglycerophosphoethanolamine, n-C18:0) (periplasm) (rxn08808), EC 3.1.1.5
   H2O + H+ + L-2-Lysophosphatidylethanolamine → Glycerophosphoethanolamine + ocdca  (cytosol)

408. Lysophospholipase L1 (2-acylglycerophosphoethanolamine, n-C18:1) (periplasm) (rxn08809), EC 3.1.1.5
   H2O + L-2-Lysophosphatidylethanolamine → H+ + Glycerophosphoethanolamine + octadecenoate  (cytosol)

409. Lysophospholipase L1 (2-acylglycerophosphoglycerol, n-C12:0) (periplasm) (rxn08810), EC 3.1.1.5
   H2O + 1-Acyl-sn-glycero-3-phosphoglycerol dodecanoyl → H+ + ddca + Glycerophosphoglycerol  (cytosol)

410. Glycerophosphodiester phosphodiesterase (Glycerophosphoglycerol) (rxn08669), EC 3.1.4.46
   H2O + Glycerophosphoglycerol → Glycerol-3-phosphate + Glycerol  (cytosol)

411. Lysophospholipase L1 (2-acylglycerophosphoglycerol, n-C14:0) (periplasm) (rxn08811), EC 3.1.1.5
   H2O + 1-Acyl-sn-glycero-3-phosphoglycerol tetradecanoyl → H+ + Glycerophosphoglycerol + Myristic acid  (cytosol)

412. Lysophospholipase L1 (2-acylglycerophosphoglycerol, n-C14:1) (periplasm) (rxn08812), EC 3.1.1.5
   H2O + 1-Acyl-sn-glycero-3-phosphoglycerol tetradec-7-enoyl → H+ + Glycerophosphoglycerol + tetradecenoate  (cytosol)

413. Lysophospholipase L1 (2-acylglycerophosphoglycerol, n-C16:0) (periplasm) (rxn08813), EC 3.1.1.5
   H2O + 1-Acyl-sn-glycero-3-phosphoglycerol hexadecanoyl → H+ + Palmitate + Glycerophosphoglycerol  (cytosol)

414. Lysophospholipase L1 (2-acylglycerophosphoglycerol, n-C16:1) (periplasm) (rxn08814), EC 3.1.1.5
   H2O + 1-Acyl-sn-glycero-3-phosphoglycerol hexadec-9-enoyl → H+ + Glycerophosphoglycerol + hexadecenoate  (cytosol)

415. Lysophospholipase L1 (2-acylglycerophosphoglycerol, n-C18:0) (periplasm) (rxn08815), EC 3.1.1.5
   H2O + 1-Acyl-sn-glycero-3-phosphoglycerol octadecanoyl → H+ + ocdca + Glycerophosphoglycerol  (cytosol)

416. Lysophospholipase L1 (2-acylglycerophosphoglycerol, n-C18:1) (periplasm) (rxn08816), EC 3.1.1.5
   H2O + 1-Acyl-sn-glycero-3-phosphoglycerol octadec-11-enoyl → H+ + Glycerophosphoglycerol + octadecenoate  (cytosol)

417. Lysophospholipase L2 (2-acylglycerophosphotidate, n-C12:0) (rxn08817), EC 3.1.1.5
   H2O + 2-dodecanoyl-sn-glycerol 3-phosphate → H+ + Glycerol-3-phosphate + ddca  (cytosol)

418. Lysophospholipase L2 (2-acylglycerophosphotidate, n-C14:0) (rxn08818), EC 3.1.1.5
   H2O + 2-tetradecanoyl-sn-glycerol 3-phosphate → H+ + Glycerol-3-phosphate + Myristic acid  (cytosol)

419. Lysophospholipase L2 (2-acylglycerophosphotidate, n-C14:1) (rxn08819), EC 3.1.1.5
   H2O + 2-tetradec-7-enoyl-sn-glycerol 3-phosphate → H+ + Glycerol-3-phosphate + tetradecenoate  (cytosol)

420. Lysophospholipase L2 (2-acylglycerophosphotidate, n-C16:0) (rxn08820), EC 3.1.1.5
   H2O + 2-hexadecanoyl-sn-glycerol 3-phosphate → H+ + Glycerol-3-phosphate + Palmitate  (cytosol)

421. Lysophospholipase L2 (2-acylglycerophosphotidate, n-C16:1) (rxn08821), EC 3.1.1.5
   H2O + 2-hexadec-9-enoyl-sn-glycerol 3-phosphate → H+ + Glycerol-3-phosphate + hexadecenoate  (cytosol)

422. Lysophospholipase L2 (2-acylglycerophosphotidate, n-C18:0) (rxn08822), EC 3.1.1.5
   H2O + 2-octadecanoyl-sn-glycerol 3-phosphate → H+ + Glycerol-3-phosphate + ocdca  (cytosol)

423. Lysophospholipase L2 (2-acylglycerophosphotidate, n-C18:1) (rxn08823), EC 3.1.1.5
   H2O + 2-octadec-11-enoyl-sn-glycerol 3-phosphate → H+ + Glycerol-3-phosphate + octadecenoate  (cytosol)

424. Lysophospholipase L2 (2-acylglycerophosphoethanolamine, n-C12:0) (rxn08838), EC 3.1.1.5
   H2O + 2-Acyl-sn-glycero-3-phosphoethanolamine dodecanoyl → H+ + Glycerophosphoethanolamine + ddca  (cytosol)

425. Lysophospholipase L2 (2-acylglycerophosphoethanolamine, n-C14:0) (rxn08839), EC 3.1.1.5
   H2O + 2-Acyl-sn-glycero-3-phosphoethanolamine tetradecanoyl → H+ + Glycerophosphoethanolamine + Myristic acid  (cytosol)

426. Lysophospholipase L2 (2-acylglycerophosphoethanolamine, n-C14:1) (rxn08840), EC 3.1.1.5
   H2O + 2-Acyl-sn-glycero-3-phosphoethanolamine tetradec-7-enoyl → H+ + Glycerophosphoethanolamine + tetradecenoate  (cytosol)

427. Lysophospholipase L2 (2-acylglycerophosphoethanolamine, n-C16:0) (rxn08841), EC 3.1.1.5
   H2O + 2-Acyl-sn-glycero-3-phosphoethanolamine (n-C16:0) → H+ + Palmitate + Glycerophosphoethanolamine  (cytosol)

428. Lysophospholipase L2 (2-acylglycerophosphoethanolamine, n-C16:1) (rxn08842), EC 3.1.1.5
   H2O + 2-Acyl-sn-glycero-3-phosphoethanolamine hexadec-9-enoyl → H+ + Glycerophosphoethanolamine + hexadecenoate  (cytosol)

429. Lysophospholipase L2 (2-acylglycerophosphoethanolamine, n-C18:0) (rxn08843), EC 3.1.1.5
   H2O + 2-Acyl-sn-glycero-3-phosphoethanolamine (n-C18:0) → H+ + Glycerophosphoethanolamine + ocdca  (cytosol)

430. Lysophospholipase L2 (2-acylglycerophosphoethanolamine, n-C18:1) (rxn08844), EC 3.1.1.5
   H2O + 2-Acyl-sn-glycero-3-phosphoethanolamine octadec-11-enoyl → H+ + Glycerophosphoethanolamine + octadecenoate  (cytosol)

431. Lysophospholipase L2 (2-acylglycerophosphoglycerol, n-C12:0) (rxn08845), EC 3.1.1.5
   H2O + 2-Acyl-sn-glycero-3-phosphoglycerol dodecanoyl → H+ + ddca + Glycerophosphoglycerol  (cytosol)

432. Lysophospholipase L2 (2-acylglycerophosphoglycerol, n-C14:0) (rxn08846), EC 3.1.1.5
   H2O + 2-Acyl-sn-glycero-3-phosphoglycerol tetradecanoyl → H+ + Glycerophosphoglycerol + Myristic acid  (cytosol)

433. Lysophospholipase L2 (2-acylglycerophosphoglycerol, n-C14:1) (rxn08847), EC 3.1.1.5
   H2O + 2-Acyl-sn-glycero-3-phosphoglycerol tetradec-7-enoyl → H+ + Glycerophosphoglycerol + tetradecenoate  (cytosol)

434. Lysophospholipase L2 (2-acylglycerophosphoglycerol, n-C16:0) (rxn08848), EC 3.1.1.5
   H2O + 2-Acyl-sn-glycero-3-phosphoglycerol hexadecanoyl → H+ + Palmitate + Glycerophosphoglycerol  (cytosol)

435. Lysophospholipase L2 (2-acylglycerophosphoglycerol, n-C16:1) (rxn08849), EC 3.1.1.5
   H2O + 2-Acyl-sn-glycero-3-phosphoglycerol hexadec-9-enoyl → H+ + Glycerophosphoglycerol + hexadecenoate  (cytosol)

436. Lysophospholipase L2 (2-acylglycerophosphoglycerol, n-C18:0) (rxn08850), EC 3.1.1.5
   H2O + 2-Acyl-sn-glycero-3-phosphoglycerol octadecanoyl → H+ + ocdca + Glycerophosphoglycerol  (cytosol)

437. Lysophospholipase L2 (2-acylglycerophosphoglycerol, n-C18:1) (rxn08851), EC 3.1.1.5
   H2O + 2-Acyl-sn-glycero-3-phosphoglycerol octadec-11-enoyl → H+ + Glycerophosphoglycerol + octadecenoate  (cytosol)

438. Lysyl-tRNA synthetase (rxn08857), EC 6.1.1.6
   ATP + L-Lysine + H+ + tRNA(Lys) → PPi + AMP + L-Lysine-tRNA (Lys)  (cytosol)

439. murein L,D-carboxypeptidase (murein5px4p) (periplasm) (rxn08926), EC 3.4.17.13
   H2O + two disacharide linked murein units, pentapeptide crosslinked tetrapeptide (A2pm->D-ala) (middle of chain) ⇌ Ala-Ala + two disacharide linked murein units, tripeptide crosslinked tetrapeptide (A2pm->D-ala) (middle of chain)  (cytosol)

440. murein L,D-carboxypeptidase (murein5p5p) (periplasm) (rxn08928), EC 3.4.17.13
   H2O + two linked disacharide pentapeptide murein units (uncrosslinked, middle of chain) ⇌ Ala-Ala + two linked disacharide pentapeptide and tripeptide murein units (uncrosslinked, middle of chain)  (cytosol)

441. murein L,D-carboxypeptidase (murein5px3p) (periplasm) (rxn08930), EC 3.4.17.13
   H2O + two disacharide linked murein units, pentapeptide corsslinked tripeptide (A2pm->A2pm) (middle of chain) ⇌ Ala-Ala + two disacharide linked murein units, tripeptide crosslinked tripeptide (A2pm->A2pm) (middle of chain)  (cytosol)

442. 5'-nucleotidase (dIMP) (rxn09010), EC 3.1.3.5
   H2O + dIMP → Phosphate + H+ + Deoxyinosine  (cytosol)

443. Nucleoside triphosphate tripolyhydrolase (rxn09016), EC 3.1.5.1
   H2O + GTP → H+ + Guanosine + Triphosphate  (cytosol)

444. phosphoadenylyl-sulfate reductase (glutaredoxin) (rxn09069), EC 1.8.4.8
   3-phosphoadenylylsulfate + glutaredoxin (reduced) → Adenosine 3-5-bisphosphate + Sulfite + glutaredoxin (oxidized)  (cytosol)

445. Adenosine 3',5'-bisphosphate 3'(2')-phosphohydrolase (rxn00137), EC 3.1.3.7
   H2O + Adenosine 3-5-bisphosphate → Phosphate + AMP + H+  (cytosol)

446. polyphosphate kinase (rxn09176), EC 2.7.4.1
   ATP + Phosphate + H+ ⇌ ADP + PPi  (cytosol)

447. UDP-N-acetyl-D-glucosamine pyrophosphohydrolase (periplasm) (rxn09341), EC 3.6.1.45
   H2O + UDP-N-acetylglucosamine → UMP + N-Acetyl-D-glucosamine1-phosphate  (cytosol)

448. UDPgalactose pyrophosphohydrolase (rxn09348), EC 3.6.1.45
   H2O + UDP-galactose → UMP + D-Galactose 1-phosphate  (cytosol)

449. UDP-D-glucuronate pyrophosphohydrolase (periplasm) (rxn09355), EC 3.6.1.45
   H2O + UDPglucuronate → UMP + D-Glucuronate 1-phosphate  (cytosol)

450. L-sorbitol dehydrogenase (L-sorbose-producing) (rxn09395), EC 1.1.1.14
   NADH + H+ + L-Sorbose → NAD + D-Gulitol  (cytosol)

451. 1,4-alpha-glucan branching enzyme (rxn09399), EC 2.4.1.18
   Amylose ⇌ Glycogen  (cytosol)

452. cpd00155 phosphorylase (rxn05740), EC 2.4.1.1
   Phosphate + H+ + Glycogen ⇌ Glucose-1-phosphate + glycogen(n-1)  (cytosol)

453. glycogen phosphorylase (rxn10363), EC 2.4.1.1
   Phosphate + H+ + branching glycogen ⇌ Glucose-1-phosphate + glycogen(n-1)branch  (cytosol)

454. glycogen synthase (ADPGlc) (rxn08615), EC 2.4.1.21
   ADPglucose + glycogen(n-1) ⇌ ADP + Glycogen  (cytosol)

455. 1,4-alpha-glucan branching enzyme (glycogen -> bglycogen) (rxn08605), EC 2.4.1.18
   Glycogen ⇌ branching glycogen  (cytosol)

456. glycogen synthase (UDPGlc) (rxn09398), EC 2.4.1.11
   UDP-glucose + glycogen(n-1) ⇌ UDP + Glycogen  (cytosol)

457. glutamate-5-semialdehyde dehydrogenase (rxn09412), EC 1.2.1.41
   NADH + L-Glutamyl 5-phosphate ⇌ NAD + Phosphate + L-Glutamate5-semialdehyde  (cytosol)

458. fatty-acid--CoA ligase (n-C26:0), peroxisomal (rxn09445), EC 6.2.1.3
   ATP + CoA + H+ + hexacosanoate → PPi + AMP + Hexacosanoyl-CoA  (cytosol)

459. fatty-acid--CoA ligase (n-C24:0), peroxisomal (rxn09446), EC 6.2.1.3
   ATP + CoA + H+ + tetracosanoate → PPi + AMP + Lignoceroyl-CoA  (cytosol)

460. fatty-acid--CoA ligase (octadecynoate) (rxn09447), EC 6.2.1.3
   ATP + CoA + H+ + octadecynoate → PPi + AMP + Octadecynoyl-CoA  (cytosol)

461. 3-hydroxyacyl-CoA dehydratase (3-hydroxyhexacosyl-CoA), peroxisomal (rxn09473), EC 4.2.1.17
   H2O + trans-Hexacos-2-enoyl-CoA ⇌ (S)-3-Hydroxyhexacosyl-CoA  (cytosol)

462. NADH dehydrogenase, mitochondrial (rxn09523), EC 1.6.99.3
   NADH + H+ + Ubiquinone-6 → NAD + Ubiquinol-6  (cytosol)

463. 4-amino-5-hydroxymethyl-2-methylpyrimidine synthetase (rxn09633)
   AIR → Phosphate + Glycolaldehyde + Toxopyrimidine  (cytosol)

464. cytosine 5-methyltransferase (rxn09888), EC 2.1.1.37
   S-Adenosyl-L-methionine + Cytosine → S-Adenosyl-homocysteine + H+ + 5-Methylcytosine  (cytosol)

465. dihydroxy-acid dehydratase (2,3-dihydroxy-3-methylpentanoate) (rxn09889), EC 4.2.1.9
   2,3-Dihydroxy-3-methylvalerate → H2O + (R)-2-Oxo-3-methylpentanoate  (cytosol)

466. alpha-amylase (rxn09952), EC 3.2.1.1
   Starch ⇌ Dextrin  (cytosol)

467. alpha-N-arabinofuranosidase (rxn09988), EC 3.2.1.55
   2 H2O + Arabinan ⇌ 3 L-Arabinose  (cytosol)

468. Salicin 6-phosphate glucohydrolase (rxn09992), EC 3.2.1.86
   H2O + Salicin-6P → D-glucose-6-phosphate + Saligenin  (cytosol)

469. xylan 1,4-beta-xylosidase (rxn09995), EC 3.2.1.37
   H2O + 1,4-beta-D-Xylan ⇌ Xylose  (cytosol)

470. fatty-acid--CoA ligase (Iso-C16:1) (rxn10019), EC 6.2.1.3
   ATP + CoA + Fatty acid (Iso-C16:1) → PPi + AMP + Iso-C16:1 CoA  (cytosol)

471. fatty-acid--CoA ligase (anteiso-C17:1) (rxn10020), EC 6.2.1.3
   ATP + CoA + Fatty acid (Anteiso-C17:1) → PPi + AMP + Anteiso-C17:1 CoA  (cytosol)

472. fatty-acid--CoA ligase (Iso-C17:1) (rxn10021), EC 6.2.1.3
   ATP + CoA + Fatty acid (Iso-C17:1) → PPi + AMP + Iso-C17:1 CoA  (cytosol)

473. dCMP deaminase (CMP) (rxn10054), EC 3.5.4.12
   H2O + CMP + H+ → NH3 + UMP  (cytosol)

474. NAD kinase (GTP) (rxn10056), EC 2.7.1.23
   NAD + GTP → NADP + GDP  (cytosol)

475. NAD kinase (dGTP) (rxn10058), EC 2.7.1.23
   NAD + dGTP → NADP + dGDP  (cytosol)

476. NAD kinase (dTTP) (rxn10060), EC 2.7.1.23
   NAD + TTP → NADP + dTDP  (cytosol)

477. cob(I)alamin adenosyltransferase (rxn10091), EC 2.5.1.17
   H2O + ATP + Cbl ⇌ Phosphate + PPi + Calomide  (cytosol)

478. Phosphatidylglycerol phosphate phosphatase (Ecoli) (rxn10107), EC 3.1.3.27
   H2O + Phosphatidylglycerophosphate → Phosphate + H+ + Phospatidylglycerol (Ecoli)  (cytosol)

479. CDP-glycerol:poly(glycerophosphate) glycerophosphotransferase (rxn10192), EC 2.7.8.12
   45 CDPglycerol + N-Acetyl-beta-D-mannosaminyl-1,4-N-acetyl-D- glucosaminyldiphosphoundecaprenol → 45 CMP + Prenol-45n teichoic acid  (cytosol)

480. Poly(glycerol-phosphate) alpha-glucosyltransferase (rxn10193), EC 2.4.1.52
   45 UDP-glucose + Prenol-45n teichoic acid → 45 UDP + Prenol-45n teichoic acid-glucose substituted  (cytosol)

481. isoheptadecanoyl-phosphatidylserine decarboxylase (rxn10232), EC 4.1.1.65
   CO2 + Diisoheptadecanoylphosphatidylethanolamine → 2 H+ + Diisoheptadecanoylphosphatidylserine  (cytosol)

482. anteisoheptadecanoyl-phosphatidylserine decarboxylase (rxn10233), EC 4.1.1.65
   CO2 + Dianteisoheptadecanoylphosphatidylethanolamine → 2 H+ + Dianteisoheptadecanoylphosphatidylserine  (cytosol)

483. isotetradecanoyl-phosphatidylserine decarboxylase (rxn10234), EC 4.1.1.65
   CO2 + Diisotetradecanoylphosphatidylethanolamine → 2 H+ + Diisotetradecanoylphosphatidylserine  (cytosol)

484. isopentadecanoyl-phosphatidylserine decarboxylase (rxn10235), EC 4.1.1.65
   CO2 + Diisopentadecanoylphosphatidylethanolamine → 2 H+ + Diisopentadecanoylphosphatidylserine  (cytosol)

485. anteisopentadecanoyl-phosphatidylserine decarboxylase (rxn10236), EC 4.1.1.65
   CO2 + Dianteisopentadecanoylphosphatidylethanolamine → 2 H+ + Dianteisopentadecanoylphosphatidylserine  (cytosol)

486. isohexadecanoyl-phosphatidylserine decarboxylase (rxn10237), EC 4.1.1.65
   CO2 + Diisohexadecanoylphosphatidylethanolamine → 2 H+ + Diisohexadecanoylphosphatidylserine  (cytosol)

487. isoheptadecanoyl-Diacylglycerol kinase (rxn10253), EC 2.7.1.107
   ATP + 1,2-Diisoheptadecanoyl-sn-glycerol → ADP + 1,2-diisoheptadecanoyl-sn-glycerol 3-phosphate  (cytosol)

488. anteisoheptadecanoyl-Diacylglycerol kinase (rxn10254), EC 2.7.1.107
   ATP + 1,2-Dianteisoheptadecanoyl-sn-glycerol → ADP + 1,2-dianteisoheptadecanoyl-sn-glycerol 3-phosphate  (cytosol)

489. isotetradecanoyl-Diacylglycerol kinase (rxn10255), EC 2.7.1.107
   ATP + 1,2-Diisotetradecanoyl-sn-glycerol → ADP + 1,2-diisotetradecanoyl-sn-glycerol 3-phosphate  (cytosol)

490. isopentadecanoyl-Diacylglycerol kinase (rxn10256), EC 2.7.1.107
   ATP + 1,2-Diisopentadecanoyl-sn-glycerol → ADP + 1,2-diisopentadecanoyl-sn-glycerol 3-phosphate  (cytosol)

491. anteisopentadecanoyl-Diacylglycerol kinase (rxn10257), EC 2.7.1.107
   ATP + 1,2-Dianteisopentadecanoyl-sn-glycerol → ADP + 1,2-dianteisopentadecanoyl-sn-glycerol 3-phosphate  (cytosol)

492. isohexadecanoyl-Diacylglycerol kinase (rxn10258), EC 2.7.1.107
   ATP + 1,2-Diisohexadecanoyl-sn-glycerol → ADP + 1,2-diisohexadecanoyl-sn-glycerol 3-phosphate  (cytosol)

493. palmitoyl-lipoteichoic acid synthesis (n=24), linked, unsubstituted (rxn10289), EC 2.7.8.12
   24 CDPglycerol + Diglucosyl-1,2 dipalmitoylglycerol → 24 CMP + Palmitoyllipoteichoic acid (n=24), linked, unsubstituted  (cytosol)

494. palmitoyl-lipoteichoic acid synthesis (n=24), linked, glucose substituted (rxn10298), EC 2.4.1.52
   24 UDP-glucose + Palmitoyllipoteichoic acid (n=24), linked, unsubstituted → 24 UDP + Palmitoyllipoteichoic acid (n=24), linked, glucose substituted  (cytosol)

495. myristoyl-lipoteichoic acid synthesis (n=24), linked, unsubstituted (rxn10290), EC 2.7.8.12
   24 CDPglycerol + Diglucosyl-1,2 dimyristoylglycerol → 24 CMP + Myristoyllipoteichoic acid (n=24), linked, unsubstituted  (cytosol)

496. myristoyl-lipoteichoic acid synthesis (n=24), linked, glucose substituted (rxn10299), EC 2.4.1.52
   24 UDP-glucose + Myristoyllipoteichoic acid (n=24), linked, unsubstituted → 24 UDP + Myristoyllipoteichoic acid (n=24), linked, glucose substituted  (cytosol)

497. stearoyl-lipoteichoic acid synthesis (n=24), linked, unsubstituted (rxn10291), EC 2.7.8.12
   24 CDPglycerol + Diglucosyl-1,2 distearoylglycerol → 24 CMP + Stearoyllipoteichoic acid (n=24), linked, unsubstituted  (cytosol)

498. stearoyl-lipoteichoic acid synthesis (n=24), linked, glucose substituted (rxn10300), EC 2.4.1.52
   24 UDP-glucose + Stearoyllipoteichoic acid (n=24), linked, unsubstituted → 24 UDP + Stearoyllipoteichoic acid (n=24), linked, glucose substituted  (cytosol)

499. isoheptadecanoyl-lipoteichoic acid synthesis (n=24), linked, unsubstituted (rxn10292), EC 2.7.8.12
   24 CDPglycerol + Diglucosyl-1,2 diisoheptadecanoylglycerol → 24 CMP + Isoheptadecanoyllipoteichoic acid (n=24), linked, unsubstituted  (cytosol)

500. isoheptadecanoyl-lipoteichoic acid synthesis (n=24), linked, glucose substituted (rxn10301), EC 2.4.1.52
   24 UDP-glucose + Isoheptadecanoyllipoteichoic acid (n=24), linked, unsubstituted → 24 UDP + Isoheptadecanoyllipoteichoic acid (n=24), linked, glucose substituted  (cytosol)

501. anteisoheptadecanoyl-lipoteichoic acid synthesis (n=24), linked, unsubstituted (rxn10293), EC 2.7.8.12
   24 CDPglycerol + Diglucosyl-1,2 dianteisoheptadecanoylglycerol → 24 CMP + Anteisoheptadecanoyllipoteichoic acid (n=24), linked, unsubstituted  (cytosol)

502. anteisoheptadecanoyl-lipoteichoic acid synthesis (n=24), linked, glucose substituted (rxn10302), EC 2.4.1.52
   24 UDP-glucose + Anteisoheptadecanoyllipoteichoic acid (n=24), linked, unsubstituted → 24 UDP + Anteisoheptadecanoyllipoteichoic acid (n=24), linked, glucose substituted  (cytosol)

503. isotetradecanoyl-lipoteichoic acid synthesis (n=24), linked, unsubstituted (rxn10294), EC 2.7.8.12
   24 CDPglycerol + Diglucosyl-1,2 diisotetradecanoylglycerol → 24 CMP + Isotetradecanoyllipoteichoic acid (n=24), linked, unsubstituted  (cytosol)

504. isotetradecanoyl-lipoteichoic acid synthesis (n=24), linked, glucose substituted (rxn10303), EC 2.4.1.52
   24 UDP-glucose + Isotetradecanoyllipoteichoic acid (n=24), linked, unsubstituted → 24 UDP + Isotetradecanoyllipoteichoic acid (n=24), linked, glucose substituted  (cytosol)

505. isopentadecanoyl-lipoteichoic acid synthesis (n=24), linked, unsubstituted (rxn10295), EC 2.7.8.12
   24 CDPglycerol + Diglucosyl-1,2 diisopentadecanoylglycerol → 24 CMP + Isopentadecanoyllipoteichoic acid (n=24), linked, unsubstituted  (cytosol)

506. isopentadecanoyl-lipoteichoic acid synthesis (n=24), linked, glucose substituted (rxn10304), EC 2.4.1.52
   24 UDP-glucose + Isopentadecanoyllipoteichoic acid (n=24), linked, unsubstituted → 24 UDP + Isopentadecanoyllipoteichoic acid (n=24), linked, glucose substituted  (cytosol)

507. anteisopentadecanoyl-lipoteichoic acid synthesis (n=24), linked, unsubstituted (rxn10296), EC 2.7.8.12
   24 CDPglycerol + Diglucosyl-1,2 dianteisopentadecanoylglycerol → 24 CMP + Anteisopentadecanoyllipoteichoic acid (n=24), linked, unsubstituted  (cytosol)

508. anteisopentadecanoyl-lipoteichoic acid synthesis (n=24), linked, glucose substituted (rxn10305), EC 2.4.1.52
   24 UDP-glucose + Anteisopentadecanoyllipoteichoic acid (n=24), linked, unsubstituted → 24 UDP + Anteisopentadecanoyllipoteichoic acid (n=24), linked, glucose substituted  (cytosol)

509. isohexadecanoyl-lipoteichoic acid synthesis (n=24), linked, unsubstituted (rxn10297), EC 2.7.8.12
   24 CDPglycerol + Diglucosyl-1,2 diisohexadecanoylglycerol → 24 CMP + Isohexadecanoyllipoteichoic acid (n=24), linked, unsubstituted  (cytosol)

510. isohexadecanoyl-lipoteichoic acid synthesis (n=24), linked, glucose substituted (rxn10306), EC 2.4.1.52
   24 UDP-glucose + Isohexadecanoyllipoteichoic acid (n=24), linked, unsubstituted → 24 UDP + Isohexadecanoyllipoteichoic acid (n=24), linked, glucose substituted  (cytosol)

511. fatty-acid--CoA ligase (Iso-C14:0) (rxn10404), EC 6.2.1.3
   ATP + CoA + H+ + fa1 → PPi + AMP + Iso-C14:0 CoA  (cytosol)

512. fatty-acid--CoA ligase (anteiso-C15:0) (rxn10405), EC 6.2.1.3
   ATP + CoA + H+ + fa4 → PPi + AMP + Anteiso-C15:0 CoA  (cytosol)

513. fatty-acid--CoA ligase (Iso-C15:0) (rxn10406), EC 6.2.1.3
   ATP + CoA + H+ + fa3 → PPi + AMP + Iso-C15:0 CoA  (cytosol)

514. fatty-acid--CoA ligase (Iso-C16:0) (rxn10407), EC 6.2.1.3
   ATP + CoA + H+ + fa6 → PPi + AMP + Iso-C16:0 CoA  (cytosol)

515. fatty-acid--CoA ligase (anteiso-C17:0) (rxn10408), EC 6.2.1.3
   ATP + CoA + H+ + fa12 → PPi + AMP + Anteiso-C17:0 CoA  (cytosol)

516. fatty-acid--CoA ligase (Iso-C17:0) (rxn10409), EC 6.2.1.3
   ATP + CoA + H+ + fa11 → PPi + AMP + Iso-C17:0 CoA  (cytosol)

517. S-Adenosyl-L-methionine:tRNA (guanine-N1-)-methyltransferase (rxn11548), EC 2.1.1.31
   S-Adenosyl-L-methionine + tRNA guanine → S-Adenosyl-homocysteine + H+ + tRNA containing N1-methylguanine  (cytosol)

518. S-Adenosyl-L-methionine:tRNA (guanine-N7-)-methyltransferase (rxn11550), EC 2.1.1.33
   S-Adenosyl-L-methionine + tRNA guanine → S-Adenosyl-homocysteine + tRNA containing N7-methylguanine  (cytosol)

519. S-Adenosyl-L-methionine:tRNA (guanosine-2'-O-)-methyltransferase (rxn11564), EC 2.1.1.34
   S-Adenosyl-L-methionine + tRNA guanine → S-Adenosyl-homocysteine + H+ + tRNA containing 2'-O-methylguanosine  (cytosol)

520. rxn11599, EC 3.5.2.6
   H2O + Penicillin G → H+ + Benzylpenicilloic acid  (cytosol)

521. 4-(phosphonooxy)threonine:NAD oxidoreductase (rxn11663), EC 1.1.1.262
   NAD + 4-(Phosphonooxy)-threonine ⇌ NADH + CO2 + 3-Amino-2-oxopropyl phosphate  (cytosol)

522. ferrochelatase (rxn12218)
   Fe2+ + Protoporphyrin ⇌ Heme + 2 H+  (cytosol)

523. adenine phosphoribosyltransferase (rxn12778), EC 2.4.2.7
   PPi + AICAR ⇌ PRPP + C04051  (cytosol)

524. Gly-Cys aminopeptidase (rxn12844), EC 3.4.11.2
   H2O + Gly-Cys → Glycine + L-Cysteine  (cytosol)

525. Gly-Leu aminopeptidase (rxn12845), EC 3.4.11.2
   H2O + Gly-Leu → Glycine + L-Leucine  (cytosol)

526. Gly-Phe aminopeptidase (rxn12846), EC 3.4.11.2
   H2O + Gly-Phe → Glycine + L-Phenylalanine  (cytosol)

527. Gly-Try aminopeptidase (rxn12847), EC 3.4.11.2
   H2O + Gly-Tyr → Glycine + L-Tyrosine  (cytosol)

528. 3-Hydroxybutyryl-CoA-hydratase (rxn13420)
   H2O + Crotonyl-CoA ⇌ 3-Hydroxybutyryl-CoA  (cytosol)

529. 3-Hydroxybutyryl-CoA-reductase (rxn13421)
   NAD + 3-Hydroxybutyryl-CoA ⇌ NADH + H+ + Acetoacetyl-CoA  (cytosol)

530. ferredoxin-NADP reductase (rxn13705), EC 1.18.1.2
   NADP + H+ + ferrodoxin (reduced form 4:2) ⇌ NADPH + ferrodoxin (oxidized form 4:2)  (cytosol)

531. NADH dehydrogenase (methylmenaquinone7 & no proton) (rxn13728), EC 1.6.99.3
   NADH + H+ + methylmenaquinone 7 → NAD + methymenaquinol 7  (cytosol)

532. Peptidoglycan subunit synthesis (rxn13936)
   2 Undecaprenyl-diphospho-N-acetylmuramoyl--N-acetylglucosamine-L-ala-D-glu-meso-2-6-diaminopimeloyl-D-ala-D-ala → 2 H+ + 2 Bactoprenyl diphosphate + two linked disacharide pentapeptide murein units (uncrosslinked, middle of chain)  (cytosol)

533. 7alpha,12alpha-Dihydroxy-5beta-cholestan-3-one:NADP+delta4-oxidoreductase (rxn14092), EC 1.3.1.3
   NADP + 7alpha,12alpha-Dihydroxy-5beta-cholestan-3-one ⇌ NADPH + H+ + 4-Cholesten-7alpha,12alpha-diol-3-one  (cytosol)

534. ATP:N-acetyl-D-hexosamine 1-phosphotransferase (rxn14093), EC 2.7.1.162
   ATP + N-Acetyl-D-hexosamine ⇌ ADP + N-Acetyl-alpha-D-hexosamine 1-phosphate  (cytosol)

535. [enzyme]-S-sulfanylcysteine:tRNA-uridine sulfurtransferase(ATP-hydrolysing) (rxn14132), EC 2.8.1.4
   ATP + tRNA uridine + C15812 ⇌ PPi + AMP + C15811 + tRNA containing s2U  (cytosol)

536. Alditol:NAD+ 1-oxidoreductase (rxn06252), EC 1.1.1.21
   NADH + H+ + Aldose → NAD + Alditol  (cytosol)

537. Alditol:NADP+ 1-oxidoreductase (rxn06253), EC 1.1.1.21
   NADP + Alditol ⇌ NADPH + H+ + Aldose  (cytosol)